Elizabethkingia anophelis F3201

Carbohydrate-active enzymes of this genome, by CAZy family (locus or protein name [GenBank protein]).
Taxonomy ID: 1117645
Lineage: cellular organisms; Bacteria; Pseudomonadati; FCB group; Bacteroidota/Chlorobiota group; Bacteroidota; Flavobacteriia; Flavobacteriales; Weeksellaceae; Elizabethkingia
Glycoside Hydrolases (GH) in 68 proteins; GlycosylTransferases (GT) in 44 proteins; Polysaccharide Lyases (PL) in 3 proteins; Carbohydrate Esterases (CE) in 3 proteins; Carbohydrate-Binding Modules (CBM) in 13 proteins

GH1 (1): BBD32_00995 [AQX00138.1]
GH2 (4): BBD32_13805 [AQX02452.1]; BBD32_05965 [AQX01031.1]; BBD32_05305 [AQX00914.1]; BBD32_00300 [AQX00006.1]
GH3 (5): BBD32_13385 [AQX02376.1]; BBD32_04385 [AQX00754.1]; BBD32_03685 [AQX00630.1]; BBD32_01065 [AQX00152.1]; BBD32_05080 [AQX00873.1]
GH5+CBM6 (1): BBD32_18635 [AQX03335.1]
GH13 (2): BBD32_05385 [AQX00930.1]; BBD32_13925 [AQX02472.1]
GH16 (1): BBD32_15105 [AQX02687.1]
GH18 (5): BBD32_05320 [AQX00917.1]; BBD32_03425 [AQX00579.1]; BBD32_11100 [AQX01970.1]; BBD32_11105 [AQX01971.1]; BBD32_14620 [AQX02603.1]
GH18+CE4+GT2 (1): BBD32_18420 [AQX03297.1]
GH19 (2): BBD32_02485 [AQX00408.1]; BBD32_10930 [AQX01937.1]
GH20 (3): BBD32_15565 [AQX02773.1]; BBD32_09025 [AQX01592.1]; BBD32_13760 [AQX02444.1]
GH20+CBM32 (1): BBD32_18800 [AQX03363.1]
GH23 (2): BBD32_14995 [AQX02668.1]; BBD32_19350 [AQX03702.1]
GH25 (1): BBD32_10585 [AQX01877.1]
GH27 (1): BBD32_14675 [AQX02611.1]
GH29 (6): BBD32_04580 [AQX00788.1]; BBD32_01070 [AQX00153.1]; BBD32_00295 [AQX00005.1]; BBD32_13815 [AQX02454.1]; BBD32_17270 [AQX03081.1]; BBD32_07635 [AQX01341.1]
GH29+CBM32 (2): BBD32_01200 [AQX00177.1]; BBD32_01215 [AQX00180.1]
GH31+CBM32 (1): BBD32_16545 [AQX02951.1]
GH35 (1): BBD32_05790 [AQX00996.1]
GH36 (1): BBD32_14710 [AQX02618.1]
GH37 (1): BBD32_19125 [AQX03418.1]
GH43+CBM32 (1): BBD32_16810 [AQX03001.1]
GH63 (1): BBD32_16395 [AQX02922.1]
GH65 (1): BBD32_19185 [AQX03429.1]
GH73 (1): BBD32_00250 [AQW99997.1]
GH73+CBM50+CBM50 (1): BBD32_10835 [AQX01923.1]
GH88 (1): BBD32_14730 [AQX02622.1]
GH89 (1): BBD32_05015 [AQX00860.1]
GH92 (3): BBD32_09815 [AQX01735.1]; BBD32_05030 (fragment) [AQX00863.1]; BBD32_16220 [AQX02892.1]
GH95 (3): BBD32_05560 [AQX00955.1]; BBD32_11250 [AQX02000.1]; BBD32_05280 [AQX00909.1]
GH97 (2): BBD32_06310 [AQX01095.1]; BBD32_16400 [AQX02923.1]
GH109 (1): BBD32_00105 [AQW99970.1]
GH123 (1): BBD32_13745 [AQX02442.1]
GH125 (1): BBD32_16270 [AQX02900.1]
GH130 (2): BBD32_17985 [AQX03213.1]; BBD32_17560 [AQX03135.1]
GH144 (1): BBD32_04390 [AQX00755.1]
GH154 (1): BBD32_14025 [AQX02489.1]
GH171 (1): BBD32_12885 [AQX02287.1]
GHnc (1): BBD32_05665 [AQX00973.1]
GT1 (1): BBD32_09465 [AQX03550.1]
GT2 (12): BBD32_09045 [AQX01596.1]; BBD32_04300 [AQX00740.1]; BBD32_00345 [AQX00015.1]; BBD32_17025 [AQX03037.1]; BBD32_01880 [AQX00298.1]; BBD32_16330 [AQX03643.1]; BBD32_14705 [AQX02617.1]; BBD32_08610 [AQX01516.1]; BBD32_00870 [AQX00113.1]; BBD32_09075 [AQX01601.1]; BBD32_04260 [AQX00732.1]; BBD32_02135 [AQX00346.1]
GT4 (12): BBD32_05085 [AQX00874.1]; BBD32_17035 [AQX03039.1]; BBD32_04120 [AQX00706.1]; BBD32_04250 [AQX00730.1]; BBD32_09060 [AQX01598.1]; BBD32_09050 [AQX03547.1]; BBD32_04245 [AQX00729.1]; BBD32_09055 [AQX01597.1]; BBD32_04115 [AQX00705.1]; BBD32_04285 [AQX00737.1]; BBD32_00180 [AQW99983.1]; BBD32_04235 [AQX00727.1]
GT5 (2): BBD32_16285 [AQX02902.1]; BBD32_03940 [AQX00672.1]
GT8 (1): BBD32_04280 [AQX00736.1]
GT14 (2): BBD32_04270 [AQX00734.1]; BBD32_04265 [AQX00733.1]
GT19 (1): BBD32_09335 [AQX01650.1]
GT28 (1): BBD32_08030 [AQX01417.1]
GT30 (1): BBD32_09180 [AQX01622.1]
GT32 (1): BBD32_02335 [AQX00381.1]
GT35 (1): BBD32_13725 [AQX02438.1]
GT51 (2): BBD32_07065 [AQX01234.1]; BBD32_00600 [AQX00064.1]
GT101 (1): BBD32_04290 [AQX00738.1]
GT119 (2): BBD32_07410 [AQX01298.1]; BBD32_08025 [AQX01416.1]
GT122 (1): BBD32_04125 [AQX00707.1]
GT129 (1): BBD32_04255 [AQX00731.1]
GTnc (1): BBD32_03650 [AQX00623.1]
PL8 (2): BBD32_03510 [AQX00595.1]; BBD32_03505 [AQX00594.1]
PL35 (1): BBD32_03495 [AQX00592.1]
CE11 (1): BBD32_01425 [AQX00220.1]
CE14 (1): BBD32_09230 [AQX01631.1]
CBM13 (1): BBD32_15915 [AQX02838.1]
CBM20+CBM20+GH77 (1): BBD32_09455 [AQX01673.1]
CBM32 (2): BBD32_15505 [AQX02763.1]; BBD32_12335 [AQX02198.1]
CBM48+GH13 (1): BBD32_16280 [AQX02901.1]
CBM50+CBM50+CBM50+CBM50 (1): BBD32_06210 [AQX01077.1]